Protein lipoylation via exogenous pathway in Allolucifera butyrica

Class: Protein modification. Proteins placed by automatic annotation (unreviewed entries).

Sub-pathway: protein N(6)-(lipoyl)lysine from lipoate
Step 1 of 2: lipoate--protein ligase (EC 6.3.1.20). Genes: LUCI_4917 (A0A498RHQ5)
  L-lysyl-[lipoyl-carrier protein] + (R)-lipoate + ATP = N(6)-[(R)-lipoyl]-L-lysyl-[lipoyl-carrier protein] + AMP + diphosphate + H(+) [RHEA:49288]
